MapMan bin: Lipid metabolism > fatty acid biosynthesis > mitochondrial fatty acid synthase (mtFAS) system
Species: Aquilegia oxysepala
Database: MapMan bin assignment (PLAZA 5.0)
Identifier: 5.1.5
Parent bin: Lipid metabolism > fatty acid biosynthesis
Child terms with annotated genes: Lipid metabolism > fatty acid biosynthesis > mitochondrial fatty acid synthase (mtFAS) system > acyl carrier protein (mtACP) (4); Lipid metabolism > fatty acid biosynthesis > mitochondrial fatty acid synthase (mtFAS) system > phosphopantetheinyl transferase (mtPPT) (1); Lipid metabolism > fatty acid biosynthesis > mitochondrial fatty acid synthase (mtFAS) system > malonyl-CoA synthetase (mtMCS) (1); Lipid metabolism > fatty acid biosynthesis > mitochondrial fatty acid synthase (mtFAS) system > malonyl-CoA:ACP transacylase (MCAT) (1); Lipid metabolism > fatty acid biosynthesis > mitochondrial fatty acid synthase (mtFAS) system > ketoacyl-ACP synthase (mtKAS) (1); Lipid metabolism > fatty acid biosynthesis > mitochondrial fatty acid synthase (mtFAS) system > hydroxyacyl-ACP dehydratase (mtHD) (2); Lipid metabolism > fatty acid biosynthesis > mitochondrial fatty acid synthase (mtFAS) system > enoyl-ACP reductase (mtER) (1)

Lipid metabolism > fatty acid biosynthesis > mitochondrial fatty acid synthase (mtFAS) system > acyl carrier protein (mtACP) (4):
Aqoxy2G00288 Aqoxy3G02556 Aqoxy4G02339 Aqoxy4G02807

Lipid metabolism > fatty acid biosynthesis > mitochondrial fatty acid synthase (mtFAS) system > phosphopantetheinyl transferase (mtPPT) (1):
Aqoxy3G03420

Lipid metabolism > fatty acid biosynthesis > mitochondrial fatty acid synthase (mtFAS) system > malonyl-CoA synthetase (mtMCS) (1):
Aqoxy7G01575

Lipid metabolism > fatty acid biosynthesis > mitochondrial fatty acid synthase (mtFAS) system > malonyl-CoA:ACP transacylase (MCAT) (1):
Aqoxy2G00789

Lipid metabolism > fatty acid biosynthesis > mitochondrial fatty acid synthase (mtFAS) system > ketoacyl-ACP synthase (mtKAS) (1):
Aqoxy1G04108

Lipid metabolism > fatty acid biosynthesis > mitochondrial fatty acid synthase (mtFAS) system > hydroxyacyl-ACP dehydratase (mtHD) (2):
Aqoxy6G01314, Aqoxy2G01471

Lipid metabolism > fatty acid biosynthesis > mitochondrial fatty acid synthase (mtFAS) system > enoyl-ACP reductase (mtER) (1):
Aqoxy4G03155
